Organism: Trichococcus shcherbakoviae subsp. psychrophilus. Proteins placed by automatic annotation (unreviewed entries).

Sub-pathway: xanthine from guanine
Step 1 of 1: guanine deaminase (EC 3.5.4.3). Genes: guaD (FHK04_02000, A0A5C5EA41)
  guanine + H2O + H(+) = xanthine + NH4(+) [RHEA:14665]

Pathway: guanine degradation (purine metabolism) in Trichococcus shcherbakoviae subsp. psychrophilus.
